# ABC transporters - Micromonospora halotolerans
KEGG pathway mhaw02010
Organism: Micromonospora halotolerans (Prokaryotes > Bacteria > Actinomycetota > Micromonospora)
Genes are placed on KEGG's reference pathway by orthology. The organism may not use every step.
Class: Environmental Information Processing > Membrane transport

Interactions and regulation (reference wiring, genes placed by orthology)
* Orthophosphate is linked to the complex of pstB + pstA + pstC + pstS (relation type not given).
* Teichoic acid is linked to the complex of RMN56_01655 [tagH] + RMN56_01650 [tagG] (relation type not given).
* Alkanesulfonate is linked to the complex of RMN56_16380 [ssuB] + RMN56_16375 [ssuC] + RMN56_16385 [ssuA] (relation type not given).
* Lipo-oligosaccharide is linked to the complex of RMN56_18805 [nodI] + RMN56_18835 [nodJ]/RMN56_18840 [nodJ] (relation type not given).
* Oleandomycin is linked to the complex of RMN56_28135 [oleC4] + RMN56_28140 [oleC5]/RMN56_12550 [oleC5] (relation type not given).
* Spermidine/Putrescine is linked to the complex of RMN56_06800 [potA] + RMN56_06795 [potB] + RMN56_06790 [potC] + RMN56_06805 [potD] (relation type not given).
* Molybdate is linked to the complex of RMN56_23675 [modC] + RMN56_23670 [modB] + modA (relation type not given).
* L-Glutamate is linked to the complex of RMN56_03660 [gluA] + RMN56_03675 [gluD] + RMN56_03670 [gluC] + RMN56_03665 [gluB] (relation type not given).
* Heme is linked to ccsA (relation type not given).
* Maltose/Maltodextrin is linked to ugpC/RMN56_02230 [msmX]/RMN56_08935 [msmX] (relation type not given).
* Betaine/Choline/L-Proline is linked to the complex of RMN56_19020 [proV] + RMN56_19015 [proW] + RMN56_19010 [proX] (relation type not given).
* Betaine/Choline/L-Proline is linked to the complex of RMN56_13365 [opuA] + RMN56_13370 [opuBD]/RMN56_13375 [opuBD] + RMN56_13380 [opuC] (relation type not given).
* Galactose oligosaccharide/Cyclomaltodextrin/Maltodextrin is linked to the complex of ugpC/RMN56_02230 [msmX]/RMN56_08935 [msmX] + RMN56_07815 [ganQ] + RMN56_07820 [ganP] + RMN56_07825 [cycB] (relation type not given).
* L-Valine/L-Leucine/L-Isoleucine is linked to the complex of RMN56_28545 [livF] group (RMN56_28545 [livF], RMN56_00640 [livF], RMN56_02020 [livF], RMN56_14870 [livF], RMN56_21390 [livF], RMN56_23880 [livF]) + RMN56_28550 [livG] group (RMN56_28550 [livG], RMN56_00645 [livG], RMN56_02025 [livG], RMN56_14865 [livG], RMN56_21385 [livG], RMN56_23875 [livG]) + RMN56_28555 [livM] group (RMN56_28555 [livM], RMN56_00625 [livM], RMN56_02030 [livM], RMN56_14880 [livM], RMN56_21380 [livM], RMN56_23890 [livM]) + RMN56_28560 [livH] group (RMN56_28560 [livH], RMN56_00630 [livH], RMN56_02035 [livH], RMN56_14875 [livH], RMN56_21375 [livH], RMN56_23885 [livH]) + RMN56_28565 [livK] group (RMN56_28565 [livK], RMN56_00635 [livK], RMN56_02040 [livK], RMN56_07700 [livK], RMN56_10520 [livK], RMN56_12035 [livK], RMN56_14860 [livK], RMN56_15500 [livK], RMN56_21370 [livK], RMN56_23895 [livK]) (relation type not given).
* Melibiose/Raffinose/Isomaltotriose is linked to the complex of ugpC/RMN56_02230 [msmX]/RMN56_08935 [msmX] + RMN56_27755 [msmG]/RMN56_29865 [msmG]/RMN56_27595 [msmG] + RMN56_27760 [msmF]/RMN56_29870 [msmF]/RMN56_27600 [msmF] + RMN56_27765 [msmE]/RMN56_29855 [msmE]/RMN56_27605 [msmE] (relation type not given).
* Mannitol/D-Sorbitol is linked to ugpC/RMN56_02230 [msmX]/RMN56_08935 [msmX] (relation type not given).
* Sucrose/Maltose/alpha,alpha-Trehalose is linked to the complex of RMN56_17540 [aglE] + ugpC/RMN56_02230 [msmX]/RMN56_08935 [msmX] + RMN56_17530 [aglG] + RMN56_17535 [aglF] (relation type not given).
* Oligopeptide is linked to the complex of RMN56_15890 [oppF]/RMN56_15970 [oppF] + RMN56_28295 [oppD]/RMN56_15885 [oppD]/RMN56_15975 [oppD] + RMN56_15880 [oppC]/RMN56_15980 [oppC] + RMN56_15875 [oppB]/RMN56_15985 [oppB] + RMN56_15870 [oppA]/RMN56_15990 [oppA] (relation type not given).
* alpha,alpha-Trehalose/Maltose is linked to the complex of RMN56_22455 [thuG] + RMN56_22450 [thuF] + RMN56_22445 [thuE] (relation type not given).
* N-Acetyl-D-glucosamine is linked to the complex of RMN56_22295 [ngcG]/RMN56_22330 [ngcG] + RMN56_22290 [ngcF]/RMN56_22325 [ngcF] + ngcE (relation type not given).
* Cellobiose is linked to the complex of ugpC/RMN56_02230 [msmX]/RMN56_08935 [msmX] + RMN56_03000 [cebG]/RMN56_05015 [cebG]/RMN56_14380 [cebG] + RMN56_03005 [cebF]/RMN56_05020 [cebF]/RMN56_14385 [cebF] + RMN56_03010 [cebE]/RMN56_05025 [cebE]/RMN56_14390 [cebE] (relation type not given).
* alpha-1,5-L-Arabinobiose/alpha-1,5-L-Arabinotriose/alpha-1,5-L-Arabinotetraose is linked to ugpC/RMN56_02230 [msmX]/RMN56_08935 [msmX] (relation type not given).
* Chitobiose is linked to the complex of RMN56_18470 [dasC] + RMN56_18465 [dasB] + RMN56_18460 [dasA] + ugpC/RMN56_02230 [msmX]/RMN56_08935 [msmX] (relation type not given).
* Phospholipid is linked to the complex of RMN56_25940 [mlaF] + RMN56_25945 [mlaE]/RMN56_25950 [mlaE] + RMN56_25955 [mlaD] group (RMN56_25955 [mlaD], RMN56_25960 [mlaD], RMN56_25965 [mlaD], RMN56_25970 [mlaD], RMN56_25975 [mlaD], RMN56_25980 [mlaD]) (relation type not given).
* Coelichelin/Fe-enterobactin is linked to the complex of RMN56_27280 [desE]/RMN56_01335 [fagD] + RMN56_01350 [fepD]/RMN56_27285 [fepD] + RMN56_01340 [fepC]/RMN56_27295 [fepC] + RMN56_01345 [fepG]/RMN56_27290 [fepG] (relation type not given).
* D-Glucose/D-Mannose is linked to ugpC/RMN56_02230 [msmX]/RMN56_08935 [msmX] (relation type not given).
* Adenosine/Inosine/Uridine is linked to the complex of RMN56_07790 [bmpA] + RMN56_07775 [nupC] + RMN56_07785 [nupA] + RMN56_07780 [nupB] (relation type not given).
* Zinc cation is linked to the complex of RMN56_18680 [znuC] + RMN56_18675 [znuB] + RMN56_18685 [znuA] (relation type not given).
* D-Xylose is linked to the complex of RMN56_15710 [xylG] + RMN56_15705 [xylH] + RMN56_15715 [xylF] (relation type not given).
* AI-2/D-Ribose/D-Xylose is linked to the complex of RMN56_29950 [rbsA]/RMN56_18855 [rbsA] + RMN56_29945 [rbsC]/RMN56_18860 [rbsC] + RMN56_29940 [rbsB]/RMN56_18865 [rbsB] (relation type not given).
* D-Galactofuranose is linked to the complex of RMN56_27670 [ytfQ] + RMN56_27665 [ytfR] + yjfF/RMN56_27660 [ytfT] (relation type not given).
* Cobalt ion is linked to the complex of cbiQ + RMN56_05360 [cbiM] + RMN56_05345 [cbiO] + RMN56_05355 [cbiN] (relation type not given).
* Nickel is linked to the complex of cbiQ + RMN56_05360 [cbiM] + RMN56_05345 [cbiO] (relation type not given).
* D-Rhamnose is linked to the complex of RMN56_29835 [rhaT] + RMN56_29825 [rhaQ] + RMN56_29830 [rhaP] + rhaS (relation type not given).
* Biotin is linked to RMN56_18615 [ecfT] (relation type not given).
* sn-Glycerol 3-phosphate is linked to the complex of RMN56_23165 [ugpE] + RMN56_23160 [ugpA] + RMN56_23170 [ugpB] (relation type not given).

Genes
* RMN56_16385: ABC transporter substrate-binding protein [K15553]
* RMN56_16375: ABC transporter permease [K15554]
* RMN56_16380: ABC transporter ATP-binding protein [K15555; EC 7.6.2.14]
* modA (RMN56_23665): molybdate ABC transporter substrate-binding protein [K02020]
* RMN56_23670: ABC transporter permease [K02018]
* RMN56_23675: ABC transporter ATP-binding protein [K02017; EC 7.3.2.5]
* RMN56_06805: spermidine/putrescine ABC transporter substrate-binding protein [K11069]
* RMN56_06790: ABC transporter permease [K11070]
* RMN56_06795: ABC transporter permease [K11071]
* RMN56_06800: ABC transporter ATP-binding protein [K11072; EC 7.6.2.11]
* RMN56_19010: glycine betaine ABC transporter substrate-binding protein [K02002]
* RMN56_19015: ABC transporter permease subunit [K02001]
* RMN56_19020: glycine betaine/L-proline ABC transporter ATP-binding protein [K02000; EC 7.6.2.9]
* RMN56_13380: glycine betaine ABC transporter substrate-binding protein [K05845]
* RMN56_13370: ABC transporter permease [K05846]
* RMN56_13375: ABC transporter permease subunit [K05846]
* RMN56_13365: ATP-binding cassette domain-containing protein [K05847; EC 7.6.2.9]
* RMN56_02230: ABC transporter ATP-binding protein [K10112; EC 7.5.2.-]
* RMN56_08935: ABC transporter ATP-binding protein [K10112; EC 7.5.2.-]
* ugpC (RMN56_13670): sn-glycerol-3-phosphate ABC transporter ATP-binding protein UgpC [K10112; EC 7.5.2.-]
* ugpC (RMN56_22460): sn-glycerol-3-phosphate ABC transporter ATP-binding protein UgpC [K10112; EC 7.5.2.-]
* RMN56_07825: maltose ABC transporter substrate-binding protein [K15770]
* RMN56_07820: ABC transporter permease subunit [K15771]
* RMN56_07815: sugar ABC transporter permease [K15772]
* RMN56_27765: extracellular solute-binding protein [K10117]
* RMN56_29855: extracellular solute-binding protein [K10117]
* RMN56_27605: extracellular solute-binding protein [K10117]
* RMN56_27760: sugar ABC transporter permease [K10118]
* RMN56_29870: sugar ABC transporter permease [K10118]
* RMN56_27600: sugar ABC transporter permease [K10118]
* RMN56_27755: carbohydrate ABC transporter permease [K10119]
* RMN56_29865: carbohydrate ABC transporter permease [K10119]
* RMN56_27595: carbohydrate ABC transporter permease [K10119]
* RMN56_17540: ABC transporter substrate-binding protein [K10232]
* RMN56_17535: sugar ABC transporter permease [K10233]
* RMN56_17530: carbohydrate ABC transporter permease [K10234]
* RMN56_22445: ABC transporter substrate-binding protein [K10236]
* RMN56_22450: sugar ABC transporter permease [K10237]
* RMN56_22455: carbohydrate ABC transporter permease [K10238]
* ngcE (RMN56_22285): N-acetylglucosamine/diacetylchitobiose ABC transporter substrate-binding protein [K10200]
* ngcE (RMN56_22320): N-acetylglucosamine/diacetylchitobiose ABC transporter substrate-binding protein [K10200]
* RMN56_22290: sugar ABC transporter permease [K10201]
* RMN56_22325: sugar ABC transporter permease [K10201]
* RMN56_22295: carbohydrate ABC transporter permease [K10202]
* RMN56_22330: carbohydrate ABC transporter permease [K10202]
* RMN56_03010: extracellular solute-binding protein [K10240]
* RMN56_05025: extracellular solute-binding protein [K10240]
* RMN56_14390: ABC transporter substrate-binding protein [K10240]
* RMN56_03005: sugar ABC transporter permease [K10241]
* RMN56_05020: sugar ABC transporter permease [K10241]
* RMN56_14385: sugar ABC transporter permease [K10241]
* RMN56_03000: carbohydrate ABC transporter permease [K10242]
* RMN56_05015: carbohydrate ABC transporter permease [K10242]
* RMN56_14380: carbohydrate ABC transporter permease [K10242]
* RMN56_18460: sugar ABC transporter substrate-binding protein [K17329]
* RMN56_18465: sugar ABC transporter permease [K17330]
* RMN56_18470: carbohydrate ABC transporter permease [K17331]
* chvE (RMN56_25510): sugar ABC transporter substrate-binding protein [K10546]
* gguB (RMN56_25505): sugar ABC transporter permease [K10547]
* gguA (RMN56_25500): sugar ABC transporter ATP-binding protein [K10548; EC 7.5.2.-]
* RMN56_25955: MCE family protein [K02067]
* RMN56_25960: MCE family protein [K02067]
* RMN56_25965: MCE family protein [K02067]
* RMN56_25970: MCE family protein [K02067]
* RMN56_25975: MCE family protein [K02067]
* RMN56_25980: MlaD family protein [K02067]
* RMN56_25945: ABC transporter permease [K02066]
* RMN56_25950: ABC transporter permease [K02066]
* RMN56_25940: ABC transporter ATP-binding protein [K02065]
* RMN56_07790: BMP family ABC transporter substrate-binding protein [K07335]
* RMN56_07780: ABC transporter permease [K23535]
* RMN56_07775: ABC transporter permease [K23536]
* RMN56_07785: ABC transporter ATP-binding protein [K23537]
* RMN56_29940: substrate-binding domain-containing protein [K10439]
* RMN56_18865: substrate-binding domain-containing protein [K10439]
* RMN56_29945: ABC transporter permease [K10440]
* RMN56_18860: ABC transporter permease [K10440]
* RMN56_29950: sugar ABC transporter ATP-binding protein [K10441; EC 7.5.2.7]
* RMN56_18855: sugar ABC transporter ATP-binding protein [K10441; EC 7.5.2.7]
* rbsD (RMN56_27775): D-ribose pyranase [K06726; EC 5.4.99.62]
* RMN56_27670: ABC transporter substrate-binding protein [K23508]
* yjfF (RMN56_27655): galactofuranose ABC transporter, permease protein YjfF [K23509]
* RMN56_27660: ABC transporter permease [K23509]
* RMN56_27665: sugar ABC transporter ATP-binding protein [K10820; EC 7.5.2.9]
* RMN56_15715: substrate-binding domain-containing protein [K10543]
* RMN56_15705: ABC transporter permease [K10544]
* RMN56_15710: ATP-binding cassette domain-containing protein [K10545; EC 7.5.2.10]
* rhaS (RMN56_29820): rhamnose ABC transporter substrate-binding protein [K10559]
* RMN56_29830: ABC transporter permease [K10560]
* RMN56_29825: ABC transporter permease [K10561]
* RMN56_29835: sugar ABC transporter ATP-binding protein [K10562; EC 7.5.2.-]
* RMN56_23170: ABC transporter substrate-binding protein [K05813]
* RMN56_23160: sugar ABC transporter permease [K05814]
* RMN56_23165: carbohydrate ABC transporter permease [K05815]
* pstS (RMN56_14185): phosphate ABC transporter substrate-binding protein PstS [K02040]
* pstC (RMN56_14180): phosphate ABC transporter permease subunit PstC [K02037]
* pstA (RMN56_14175): phosphate ABC transporter permease PstA [K02038]
* pstB (RMN56_14170): phosphate ABC transporter ATP-binding protein PstB [K02036; EC 7.3.2.1]
* RMN56_03665: glutamate ABC transporter substrate-binding protein [K10005]
* RMN56_03670: amino acid ABC transporter permease [K10006]
* RMN56_03675: amino acid ABC transporter permease [K10007]
* RMN56_03660: amino acid ABC transporter ATP-binding protein [K10008; EC 7.4.2.1]
* RMN56_28565: branched-chain amino acid ABC transporter substrate-binding protein [K01999]
* RMN56_00635: ABC transporter substrate-binding protein [K01999]
* RMN56_02040: ABC transporter substrate-binding protein [K01999]
* RMN56_07700: ABC transporter substrate-binding protein [K01999]
* RMN56_10520: ABC transporter substrate-binding protein [K01999]
* RMN56_12035: ABC transporter substrate-binding protein [K01999]
* RMN56_14860: substrate-binding domain-containing protein [K01999]
* RMN56_15500: ABC transporter substrate-binding protein [K01999]
* RMN56_21370: branched-chain amino acid ABC transporter substrate-binding protein [K01999]
* RMN56_23895: ABC transporter substrate-binding protein [K01999]
* RMN56_28560: branched-chain amino acid ABC transporter permease [K01997]
* RMN56_00630: branched-chain amino acid ABC transporter permease [K01997]
* RMN56_02035: branched-chain amino acid ABC transporter permease [K01997]
* RMN56_14875: branched-chain amino acid ABC transporter permease [K01997]
* RMN56_21375: branched-chain amino acid ABC transporter permease [K01997]
* RMN56_23885: branched-chain amino acid ABC transporter permease [K01997]
* RMN56_28555: branched-chain amino acid ABC transporter permease [K01998]
* RMN56_00625: branched-chain amino acid ABC transporter permease [K01998]
* RMN56_02030: branched-chain amino acid ABC transporter permease [K01998]
* RMN56_14880: branched-chain amino acid ABC transporter permease [K01998]
* RMN56_21380: branched-chain amino acid ABC transporter permease [K01998]
* RMN56_23890: branched-chain amino acid ABC transporter permease [K01998]
* RMN56_28550: ABC transporter ATP-binding protein [K01995]
* RMN56_00645: ABC transporter ATP-binding protein [K01995]
* RMN56_02025: ATP-binding cassette domain-containing protein [K01995]
* RMN56_14865: ABC transporter ATP-binding protein [K01995]
* RMN56_21385: ABC transporter ATP-binding protein [K01995]
* RMN56_23875: ABC transporter ATP-binding protein [K01995]
* RMN56_28545: ABC transporter ATP-binding protein [K01996]
* RMN56_00640: ABC transporter ATP-binding protein [K01996]
* RMN56_02020: ABC transporter ATP-binding protein [K01996]
* RMN56_14870: ABC transporter ATP-binding protein [K01996]
* RMN56_21390: ABC transporter ATP-binding protein [K01996]
* RMN56_23880: ABC transporter ATP-binding protein [K01996]
* RMN56_15870: ABC transporter substrate-binding protein [K15580]
* RMN56_15990: ABC transporter substrate-binding protein [K15580]
* RMN56_15875: ABC transporter permease [K15581]
* RMN56_15985: ABC transporter permease [K15581]
* RMN56_15880: ABC transporter permease [K15582]
* RMN56_15980: ABC transporter permease [K15582]
* RMN56_28295: ABC transporter ATP-binding protein [K15583]
* RMN56_15885: ABC transporter ATP-binding protein [K15583]
* RMN56_15975: ABC transporter ATP-binding protein [K15583]
* RMN56_15890: dipeptide ABC transporter ATP-binding protein [K10823]
* RMN56_15970: dipeptide ABC transporter ATP-binding protein [K10823]
* RMN56_27280: ABC transporter substrate-binding protein [K25287]
* RMN56_01335: iron-siderophore ABC transporter substrate-binding protein [K25286]
* RMN56_01350: iron ABC transporter permease [K23186]
* RMN56_27285: iron ABC transporter permease [K23186]
* RMN56_01345: iron ABC transporter permease [K23187]
* RMN56_27290: iron chelate uptake ABC transporter family permease subunit [K23187]
* RMN56_01340: ABC transporter ATP-binding protein [K23188; EC 7.2.2.17, 7.2.2.-]
* RMN56_27295: ABC transporter ATP-binding protein [K23188; EC 7.2.2.17, 7.2.2.-]
* RMN56_18685: metal ABC transporter substrate-binding protein [K09815]
* RMN56_18675: metal ABC transporter permease [K09816]
* RMN56_18680: metal ABC transporter ATP-binding protein [K09817; EC 7.2.2.20]
* RMN56_05355: PDGLE domain-containing protein [K02009]
* RMN56_05360: energy-coupling factor ABC transporter permease [K02007]
* cbiQ (RMN56_05350): cobalt ECF transporter T component CbiQ [K02008]
* RMN56_05345: ABC transporter ATP-binding protein [K02006]
* RMN56_18615: energy-coupling factor transporter transmembrane component T [K16785]
* RMN56_01650: ABC transporter permease [K09692]
* RMN56_01655: ABC transporter ATP-binding protein [K09693; EC 7.5.2.4]
* RMN56_18835: ABC transporter permease [K09694]
* RMN56_18840: ABC transporter permease [K09694]
* RMN56_18805: ABC transporter ATP-binding protein [K09695]
* RMN56_28140: ABC transporter permease [K18233]
* RMN56_12550: ABC transporter permease [K18233]
* RMN56_28135: ATP-binding cassette domain-containing protein [K18232]
* ccsA (RMN56_27430): cytochrome c biogenesis protein CcsA [K02195]
* ftsX (RMN56_06485): permease-like cell division protein FtsX [K09811]
* ftsE (RMN56_06490): cell division ATP-binding protein FtsE [K09812]
* RMN56_07540: ABC transporter ATP-binding protein [K18887]
* RMN56_07545: ABC transporter ATP-binding protein [K18888]
* cydC (RMN56_07675): thiol reductant ABC exporter subunit CydC [K16012]
* cydD (RMN56_07670): thiol reductant ABC exporter subunit CydD [K16013]
